IMP biosynthesis via de novo pathway in Kribbella steppae

Class: Purine metabolism. Proteins placed by automatic annotation (unreviewed entries).

Sub-pathway: IMP from 5-formamido-1-(5-phospho-D-ribosyl)imidazole-4-carboxamide
Step 1 of 1: IMP cyclohydrolase (EC 3.5.4.10); phosphoribosylaminoimidazolecarboxamide formyltransferase (EC 2.1.2.3). Genes: purH (EV652_103540, A0A4R2HSL7)
  IMP + H2O = 5-formamido-1-(5-phospho-D-ribosyl)imidazole-4-carboxamide [RHEA:18445]
  (6R)-10-formyltetrahydrofolate + 5-amino-1-(5-phospho-beta-D-ribosyl)imidazole-4-carboxamide = 5-formamido-1-(5-phospho-D-ribosyl)imidazole-4-carboxamide + (6S)-5,6,7,8-tetrahydrofolate [RHEA:22192]

Sub-pathway: N(1)-(5-phospho-D-ribosyl)glycinamide from 5-phospho-alpha-D-ribose 1-diphosphate
Step 1 of 2: amidophosphoribosyltransferase (EC 2.4.2.14). Genes: purF (EV652_12557, A0A4R2GUC6)
  5-phospho-beta-D-ribosylamine + L-glutamate + diphosphate = 5-phospho-alpha-D-ribose 1-diphosphate + L-glutamine + H2O [RHEA:14905]
Step 2 of 2: phosphoribosylamine--glycine ligase (EC 6.3.4.13). Genes: purD (EV652_105562, A0A4R2HKM1)
  5-phospho-beta-D-ribosylamine + glycine + ATP = N(1)-(5-phospho-beta-D-ribosyl)glycinamide + ADP + phosphate + H(+) [RHEA:17453]

Sub-pathway: N(2)-formyl-N(1)-(5-phospho-D-ribosyl)glycinamide from N(1)-(5-phospho-D-ribosyl)glycinamide (10-formyl THF route)
Step 1 of 1: phosphoribosylglycinamide formyltransferase 1 (EC 2.1.2.2). Genes: purN (EV652_103539, A0A4R2HR36)
  N(1)-(5-phospho-beta-D-ribosyl)glycinamide + (6R)-10-formyltetrahydrofolate = N(2)-formyl-N(1)-(5-phospho-beta-D-ribosyl)glycinamide + (6S)-5,6,7,8-tetrahydrofolate + H(+) [RHEA:15053]

Sub-pathway: 5-amino-1-(5-phospho-D-ribosyl)imidazole from N(2)-formyl-N(1)-(5-phospho-D-ribosyl)glycinamide
Step 1 of 2: phosphoribosylformylglycinamidine synthase (EC 6.3.5.3). Genes: purS (EV652_105546, A0A4R2HN57), purL (EV652_105543, A0A4R2HPM5)
  N(2)-formyl-N(1)-(5-phospho-beta-D-ribosyl)glycinamide + L-glutamine + ATP + H2O = 2-formamido-N(1)-(5-O-phospho-beta-D-ribosyl)acetamidine + L-glutamate + ADP + phosphate + H(+) [RHEA:17129]
Step 1 of 2: phosphoribosylformylglycinamidine synthase (EC 6.3.5.3); glutaminase (EC 3.5.1.2). Genes: purQ (EV652_105545, A0A4R2HL29)
  N(2)-formyl-N(1)-(5-phospho-beta-D-ribosyl)glycinamide + L-glutamine + ATP + H2O = 2-formamido-N(1)-(5-O-phospho-beta-D-ribosyl)acetamidine + L-glutamate + ADP + phosphate + H(+) [RHEA:17129]
  L-glutamine + H2O = L-glutamate + NH4(+) [RHEA:15889]
Step 2 of 2: phosphoribosylformylglycinamidine cyclo-ligase (EC 6.3.3.1). Genes: purM (EV652_12556, A0A4R2GUA6)
  2-formamido-N(1)-(5-O-phospho-beta-D-ribosyl)acetamidine + ATP = 5-amino-1-(5-phospho-beta-D-ribosyl)imidazole + ADP + phosphate + H(+) [RHEA:23032]

Sub-pathway: 5-amino-1-(5-phospho-D-ribosyl)imidazole-4-carboxylate from 5-amino-1-(5-phospho-D-ribosyl)imidazole (N5-CAIR route)
Step 1 of 2: 5-(carboxyamino)imidazole ribonucleotide synthase (EC 6.3.4.18). Genes: purK (EV652_11969, A0A4R2GZ38)
  5-amino-1-(5-phospho-beta-D-ribosyl)imidazole + hydrogencarbonate + ATP = 5-carboxyamino-1-(5-phospho-D-ribosyl)imidazole + ADP + phosphate + 2 H(+) [RHEA:19317]
Step 2 of 2: 5-(carboxyamino)imidazole ribonucleotide mutase (EC 5.4.99.18). Genes: purE (EV652_11968, A0A4R2GZ33)
  5-carboxyamino-1-(5-phospho-D-ribosyl)imidazole + H(+) = 5-amino-1-(5-phospho-D-ribosyl)imidazole-4-carboxylate [RHEA:13193]

Sub-pathway: 5-amino-1-(5-phospho-D-ribosyl)imidazole-4-carboxamide from 5-amino-1-(5-phospho-D-ribosyl)imidazole-4-carboxylate
Step 1 of 2: phosphoribosylaminoimidazolesuccinocarboxamide synthase (EC 6.3.2.6). Genes: purC (EV652_105552, A0A4R2HKL1)
  5-amino-1-(5-phospho-D-ribosyl)imidazole-4-carboxylate + L-aspartate + ATP = (2S)-2-[5-amino-1-(5-phospho-beta-D-ribosyl)imidazole-4-carboxamido]succinate + ADP + phosphate + 2 H(+) [RHEA:22628]
Step 2 of 2: adenylosuccinate lyase (EC 4.3.2.2). Genes: EV652_105561 (A0A4R2HKK3)
  (2S)-2-[5-amino-1-(5-phospho-beta-D-ribosyl)imidazole-4-carboxamido]succinate = 5-amino-1-(5-phospho-beta-D-ribosyl)imidazole-4-carboxamide + fumarate [RHEA:23920]
  N(6)-(1,2-dicarboxyethyl)-AMP = fumarate + AMP [RHEA:16853]
